Pathway: Butanoate metabolism - Torulaspora globosa
KEGG pathway tgb00650
Organism: Torulaspora globosa (Eukaryotes > Fungi > Ascomycetes > Saccharomycetes)
Genes are placed on KEGG's reference pathway by orthology. The organism may not use every step.
Class: Metabolism > Carbohydrate metabolism

GABA (gamma-Aminobutyrate) shunt (module M00027, complete in this genome):
Step 1: L-Glutamate => 4-Aminobutanoate. L-Glutamate <=> 4-Aminobutanoate + CO2 (R00261, EC 4.1.1.15). Catalysed by glutamate decarboxylase: HG536_0H00980.
Step 2: 4-Aminobutanoate <=> Succinate semialdehyde. 4-Aminobutanoate + 2-Oxoglutarate <=> Succinate semialdehyde + L-Glutamate (R01648, EC 2.6.1.19). Catalysed by 4-aminobutyrate aminotransferase / (S)-3-amino-2-methylpropionate transaminase: HG536_0C03980.
Step 3: Succinate semialdehyde => Succinate. Succinate semialdehyde + NAD+ + H2O <=> Succinate + NADH + H+ (R00713, EC 1.2.1.16). Catalysed by succinate-semialdehyde dehydrogenase / glutarate-semialdehyde dehydrogenase: HG536_0D02400, HG536_0G03020. Alternatively: Succinate semialdehyde + NADP+ + H2O <=> Succinate + NADPH + H+ (R00714, EC 1.2.1.16, 1.2.1.79). Catalysed by succinate-semialdehyde dehydrogenase / glutarate-semialdehyde dehydrogenase: HG536_0D02400, HG536_0G03020.

Further reactions:
  Acetyl-CoA <=> Acetoacetyl-CoA. 2 Acetyl-CoA <=> CoA + Acetoacetyl-CoA (R00238, EC 2.3.1.9). Catalysed by acetyl-CoA C-acetyltransferase: HG536_0H01610.
  Acetoacetyl-CoA + Acetyl-CoA => (S)-3-Hydroxy-3-methylglutaryl-CoA. (S)-3-Hydroxy-3-methylglutaryl-CoA + CoA <=> Acetyl-CoA + H2O + Acetoacetyl-CoA (R01978, EC 2.3.3.10). Catalysed by hydroxymethylglutaryl-CoA synthase: HG536_0H00330.
  Pyruvate => (S)-2-Acetolactate. (S)-2-Acetolactate + CO2 <=> 2 Pyruvate (R00226, EC 2.2.1.6). Catalysed by acetolactate synthase I/II/III large subunit: HG536_0A03720; acetolactate synthase I/III small subunit: HG536_0C02720.
  (R)-Acetoin <=> (R,R)-Butane-2,3-diol. (R,R)-Butane-2,3-diol + NAD+ <=> (R)-Acetoin + NADH + H+ (R02946, EC 1.1.1.4). Catalysed by (R,R)-butanediol dehydrogenase / meso-butanediol dehydrogenase / diacetyl reductase: HG536_0F04700, HG536_0F04710.
  Diacetyl => (R)-Acetoin. (R)-Acetoin + NAD+ <=> Diacetyl + NADH + H+ (R02855, EC 1.1.1.303). Catalysed by (R,R)-butanediol dehydrogenase / meso-butanediol dehydrogenase / diacetyl reductase: HG536_0F04700, HG536_0F04710.
  2-Oxoglutarate => 2-Hydroxyglutarate. 2-Hydroxyglutarate + FAD <=> 2-Oxoglutarate + FADH2 (R03534, EC 1.1.99.2). Catalysed by 2-hydroxyglutarate dehydrogenase: HG536_0A02610.
  meso-2,3-Butanediol <=> (S)-Acetoin. meso-2,3-Butanediol + NAD+ <=> (S)-Acetoin + NADH + H+ (R10504, EC 1.1.1.-). Catalysed by (R,R)-butanediol dehydrogenase / meso-butanediol dehydrogenase / diacetyl reductase: HG536_0F04700, HG536_0F04710.

Modules complete in this genome:
  GABA (gamma-Aminobutyrate) shunt (M00027)
